Organism: Oryza longistaminata
Source: PlantRegMap
Method: promoter motif matches that lie in conserved elements or pass the FunTFBS conservation filter

Targets with a functional binding site (FunTFBS) (2):
KN539085.1_FG011, KN540595.1_FG003

Targets with a motif in a conserved element (22):
KN538687.1_FG087 KN538690.1_FG119 KN538692.1_FG044 KN538724.1_FG060 KN538754.1_FG031 KN538833.1_FG020 KN538859.1_FG037 KN538865.1_FG017 KN538920.1_FG004 KN538928.1_FG018 KN538958.1_FG003 KN538979.1_FG002 KN539070.1_FG004 KN539094.1_FG006 KN539240.1_FG006 KN539470.1_FG005 KN539702.1_FG006 KN540034.1_FG002 KN540258.1_FG004 KN540861.1_FG002 KN542068.1_FG002 KN542807.1_FG001

Regulon: KN539600.1_FG006 targets
